Fructose and mannose metabolism - Escherichia sp. E4742
KEGG pathway esz00051
Organism: Escherichia sp. E4742 (Prokaryotes > Bacteria > Enterobacteria > Escherichia)
The steps and any description are KEGG's general ones. This genome's genes are matched to them by orthology.
Class: Metabolism > Carbohydrate metabolism

[GDP-Man biosynthesis, Fru-6P => GDP-Man (module M01000, complete in this genome)]
1) D-Fructose 6-phosphate <=> D-Mannose 6-phosphate. D-Mannose 6-phosphate <=> D-Fructose 6-phosphate (R00772, EC 5.3.1.8). Catalysed by mannose-6-phosphate isomerase: manA (FEM44_22990).
2) D-Mannose 6-phosphate <=> D-Mannose 1-phosphate (R01818, EC 5.4.2.8). Catalysed by phosphomannomutase: FEM44_00095.
3) D-Mannose 1-phosphate => GDP-mannose. GTP + D-Mannose 1-phosphate <=> Diphosphate + GDP-mannose (R00885, EC 2.7.7.13). Catalysed by mannose-1-phosphate guanylyltransferase: cpsB (FEM44_00100).

[GDP-L-Fuc biosynthesis, GDP-Man => GDP-L-Fuc (module M01016, complete in this genome)]
1) GDP-mannose => GDP-4-dehydro-6-deoxy-D-mannose. GDP-mannose <=> GDP-4-dehydro-6-deoxy-D-mannose + H2O (R00888, EC 4.2.1.47). Catalysed by GDPmannose 4,6-dehydratase: gmd (FEM44_00120).
2) GDP-4-dehydro-6-deoxy-D-mannose => GDP-L-fucose. GDP-L-fucose + NADP+ <=> GDP-4-dehydro-6-deoxy-D-mannose + NADPH + H+ (R05692, EC 1.1.1.271). Catalysed by GDP-L-fucose synthase: fcl (FEM44_00115).

[Further reactions]
D-Fructose => D-Fructose 6-phosphate. ATP + D-Fructose <=> ADP + D-Fructose 6-phosphate (R00760, EC 2.7.1.4). Catalysed by fructokinase: FEM44_16515.
D-Fructose 6-phosphate => D-Fructose 1,6-bisphosphate. ATP + D-Fructose 6-phosphate <=> ADP + D-Fructose 1,6-bisphosphate (R00756, EC 2.7.1.11). Catalysed by 6-phosphofructokinase 1: pfkA (FEM44_11250); 6-phosphofructokinase 2: pfkB (FEM44_23550).
D-Fructose 1,6-bisphosphate => D-Fructose 6-phosphate. D-Fructose 1,6-bisphosphate + H2O <=> D-Fructose 6-phosphate + Orthophosphate (R00762, EC 3.1.3.11). Catalysed by fructose-1,6-bisphosphatase II: FEM44_04550, glpX (FEM44_11295); fructose-1,6-bisphosphatase I: FEM44_13860.
D-Fructose 1,6-bisphosphate <=> D-Glyceraldehyde 3-phosphate. D-Fructose 1,6-bisphosphate <=> Glycerone phosphate + D-Glyceraldehyde 3-phosphate (R01068, EC 4.1.2.13). Catalysed by fructose-bisphosphate aldolase, class II: fbaA (FEM44_04500), FEM44_12310; fructose-bisphosphate aldolase, class I: fbaB (FEM44_00700).
D-Glyceraldehyde 3-phosphate <=> Glycerone phosphate (R01015, EC 5.3.1.1). Catalysed by triosephosphate isomerase (TIM): tpiA (FEM44_11265).
D-Fructose 1-phosphate <=> Glycerone phosphate + D-Glyceraldehyde (R02568, EC 4.1.2.13). Catalysed by fructose-bisphosphate aldolase, class II: fbaA, FEM44_12310; fructose-bisphosphate aldolase, class I: fbaB.
D-Fructose 1-phosphate => D-Fructose 1,6-bisphosphate. ATP + D-Fructose 1-phosphate <=> ADP + D-Fructose 1,6-bisphosphate (R13203, EC 2.7.1.56). Catalysed by 1-phosphofructokinase: fruK (FEM44_01070).
D-Fructose => D-Fructose 1-phosphate. Protein N(pi)-phospho-L-histidine + D-Fructose <=> Protein histidine + D-Fructose 1-phosphate (R03232, EC 2.7.1.202). Catalysed by fructose PTS system EIIBC or EIIC component: fruA (FEM44_01065).
D-Mannose => D-Mannose 6-phosphate. Protein N(pi)-phospho-L-histidine + D-Mannose <=> Protein histidine + D-Mannose 6-phosphate (R02630, EC 2.7.1.191). Catalysed by mannose PTS system EIIAB component: manX (FEM44_23980); mannose PTS system EIIC component: FEM44_23985; mannose PTS system EIID component: FEM44_23990.
2-(alpha-D-Mannosyl)-3-phosphoglycerate => 2-O-(alpha-D-Mannosyl)-D-glycerate. 2-(alpha-D-Mannosyl)-3-phosphoglycerate + H2O <=> 2-O-(alpha-D-Mannosyl)-D-glycerate + Orthophosphate (R05790, EC 3.1.3.70). Catalysed by mannosyl-3-phosphoglycerate phosphatase: FEM44_24735.
L-Rhamnose <=> L-Rhamnulose (R02437, EC 5.3.1.14). Catalysed by L-rhamnose isomerase: rhaA (FEM44_11180).
L-Rhamnulose => L-Rhamnulose 1-phosphate. ATP + L-Rhamnulose <=> ADP + L-Rhamnulose 1-phosphate (R03014, EC 2.7.1.5). Catalysed by rhamnulokinase: rhaB (FEM44_11185).
L-Rhamnulose 1-phosphate => (S)-Lactaldehyde + Glycerone phosphate. L-Rhamnulose 1-phosphate <=> Glycerone phosphate + (S)-Lactaldehyde (R02263, EC 4.1.2.19). Catalysed by rhamnulose-1-phosphate aldolase: rhaD (FEM44_11175).
L-Rhamnonate => 2-Dehydro-3-deoxy-L-rhamnonate. L-Rhamnonate <=> 2-Dehydro-3-deoxy-L-rhamnonate + H2O (R03774, EC 4.2.1.90). Catalysed by L-rhamnonate dehydratase: rhmD (FEM44_01425).
2-Dehydro-3-deoxy-L-rhamnonate => (S)-Lactaldehyde. 2-Dehydro-3-deoxy-L-rhamnonate <=> (S)-Lactaldehyde + Pyruvate (R02261, EC 4.1.2.53). Catalysed by 2-dehydro-3-deoxy-L-rhamnonate aldolase: FEM44_01415.
alpha-D-Glucose <=> D-Fructose (R00878, EC 5.3.1.5). Catalysed by xylose isomerase: xylA (FEM44_09015).
D-Sorbitol => Sorbitol 6-phosphate. Protein N(pi)-phospho-L-histidine + D-Sorbitol <=> Protein histidine + Sorbitol 6-phosphate (R05820, EC 2.7.1.198). Catalysed by glucitol/sorbitol PTS system EIIA component: srlB (FEM44_03380); glucitol/sorbitol PTS system EIIB component: srlE (FEM44_03375); glucitol/sorbitol PTS system EIIC component: srlA (FEM44_03370).
Sorbitol 6-phosphate <=> Sorbose 1-phosphate. Sorbitol 6-phosphate + NADP+ <=> Sorbose 1-phosphate + NADPH + H+ (R03234, EC 1.1.1.-). Catalysed by L-sorbose 1-phosphate reductase: FEM44_04555, FEM44_11845.
Sorbitol 6-phosphate <=> D-Fructose 6-phosphate. Sorbitol 6-phosphate + NAD+ <=> D-Fructose 6-phosphate + NADH + H+ (R07133, EC 1.1.1.140). Catalysed by sorbitol-6-phosphate 2-dehydrogenase: srlD (FEM44_03385), FEM44_11870.
L-Fucose <=> L-Fuculose (R03163, EC 5.3.1.25, 5.3.1.3). Catalysed by L-fucose/D-arabinose isomerase: fucI (FEM44_03910).
L-Fuculose => L-Fuculose 1-phosphate. ATP + L-Fuculose <=> ADP + L-Fuculose 1-phosphate (R03241, EC 2.7.1.51). Catalysed by L-fuculokinase: fucK (FEM44_03915).
L-Fuculose 1-phosphate => (S)-Lactaldehyde + Glycerone phosphate. L-Fuculose 1-phosphate <=> Glycerone phosphate + (S)-Lactaldehyde (R02262, EC 4.1.2.17). Catalysed by L-fuculose-phosphate aldolase: fucA (FEM44_03880).
L-Sorbose => Sorbose 1-phosphate. Protein N(pi)-phospho-L-histidine + L-Sorbose <=> Protein histidine + Sorbose 1-phosphate (R04076, EC 2.7.1.206). Catalysed by sorbose PTS system EIIA component: FEM44_11865; sorbose PTS system EIIB component: FEM44_11860; sorbose PTS system EIIC component: FEM44_11855; sorbose PTS system EIID component: FEM44_11850.
D-Mannitol 1-phosphate <=> D-Fructose 6-phosphate. D-Mannitol 1-phosphate + NAD+ <=> D-Fructose 6-phosphate + NADH + H+ (R00758, EC 1.1.1.17). Catalysed by mannitol-1-phosphate 5-dehydrogenase: mtlD (FEM44_11065).
D-Mannitol 1-phosphate <=> Mannitol. D-Mannitol 1-phosphate + H2O <=> Mannitol + Orthophosphate (R02167, EC 3.1.3.22). Catalysed by mannitol-1-/sugar-/sorbitol-6-phosphatase: hxpA (FEM44_01645); mannitol-1-/sugar-/sorbitol-6-/2-deoxyglucose-6-phosphatase: hxpB (FEM44_23570).
Mannitol => D-Mannitol 1-phosphate. Protein N(pi)-phospho-L-histidine + Mannitol <=> Protein histidine + D-Mannitol 1-phosphate (R02704, EC 2.7.1.197). Catalysed by mannitol PTS system EIIA component: cmtB (FEM44_04565); mannitol PTS system EIICBA or EIICB component: FEM44_04560, FEM44_11070.

[Modules complete in this genome]
GDP-L-Fuc biosynthesis, GDP-Man => GDP-L-Fuc (M01016)
GDP-Man biosynthesis, Fru-6P => GDP-Man (M01000)
